Organism: Zea mays
Source: PlantRegMap
Method: promoter scan with the factor's binding motif, no further support

Genes with the motif in their promoter (310):
GRMZM2G049877, GRMZM2G034276, AC200124.3_FG005, GRMZM2G315199, GRMZM2G313068, GRMZM2G086869, GRMZM2G040121, GRMZM2G111423, GRMZM2G134308, AC185655.3_FG004, GRMZM5G858593, GRMZM2G149681, GRMZM2G040840, GRMZM2G401267, GRMZM2G175543, GRMZM2G412848, GRMZM2G102711, GRMZM2G035421, AC232289.2_FG006, GRMZM2G107872, GRMZM2G092743, GRMZM2G098957, GRMZM2G089562, GRMZM2G004709, GRMZM2G057865,
GRMZM2G085049, GRMZM2G147446, GRMZM2G050833, GRMZM2G046111, GRMZM2G067992, GRMZM2G395749, GRMZM5G862017, AC215244.3_FG002, GRMZM2G109977, GRMZM2G378949, GRMZM2G703290, GRMZM2G118919, GRMZM2G425127, GRMZM2G026470, GRMZM2G140811, GRMZM2G517060, GRMZM2G496370, GRMZM5G893764, GRMZM2G178886, AC234202.1_FG005, GRMZM2G057065, GRMZM5G844257, GRMZM2G131609, GRMZM2G165137, GRMZM2G126148,
GRMZM2G046472, GRMZM2G034985, GRMZM2G432631, GRMZM2G016936, AC214483.3_FG002, GRMZM2G132504, GRMZM2G097813, GRMZM2G159388, GRMZM2G038001, GRMZM2G101938, GRMZM2G079034, GRMZM2G067915, AC198773.3_FG003, GRMZM2G703338, GRMZM2G116426, GRMZM2G142048, GRMZM2G454124, GRMZM2G170116, GRMZM2G028914, GRMZM2G043127, GRMZM2G110236, GRMZM2G054998, GRMZM2G020388, GRMZM5G896728, GRMZM2G352619,
GRMZM2G070649, GRMZM2G094165, GRMZM2G704021, GRMZM5G836471, GRMZM2G179444, GRMZM2G431030, GRMZM2G060837, GRMZM2G031620, AC205532.3_FG001, GRMZM5G851564, GRMZM2G148216, GRMZM2G003565, GRMZM5G894234, GRMZM2G305007, GRMZM2G113177, GRMZM2G342561, GRMZM2G007885, GRMZM2G140352, GRMZM2G018697, GRMZM5G889620, GRMZM2G100794, GRMZM2G312198, GRMZM2G047164, GRMZM2G093895, GRMZM2G092672,
GRMZM2G153141, GRMZM2G450071, GRMZM2G090869, GRMZM2G068128, GRMZM2G030790, GRMZM2G303244, GRMZM2G038165, GRMZM2G081114, GRMZM2G004352, GRMZM2G457178, GRMZM2G119411, GRMZM2G429128, GRMZM2G018770, GRMZM2G426732, GRMZM2G389362, GRMZM2G341404, EF517601.1_FG014, GRMZM5G873286, GRMZM2G053066, GRMZM2G010765, GRMZM2G081380, AC191539.4_FG001, AC212835.3_FG004, GRMZM2G024533, GRMZM2G426467,
GRMZM2G164482, GRMZM2G099542, GRMZM2G132324, GRMZM2G454838, GRMZM2G101217, AC204213.1_FG007, GRMZM2G355846, GRMZM2G118503, GRMZM2G080907, GRMZM2G362398, GRMZM2G027665, GRMZM5G872417, GRMZM2G023081, GRMZM2G136794, GRMZM2G104307, GRMZM2G144985, GRMZM2G119513, AC209819.3_FG007, GRMZM2G061492, AC195980.2_FG004, GRMZM2G380133, GRMZM2G078548, GRMZM2G102692, GRMZM2G073377, GRMZM2G035651,
AC202567.4_FG004, GRMZM2G161295, GRMZM5G812162, GRMZM2G159950, GRMZM2G018523, GRMZM2G029552, GRMZM2G429139, GRMZM2G339129, GRMZM2G325168, GRMZM2G174906, GRMZM2G045580, GRMZM2G037012, GRMZM2G105775, GRMZM2G158479, GRMZM2G045690, GRMZM2G139892, GRMZM5G870959, AC209845.4_FG010, GRMZM2G093436, AC200565.4_FG001, GRMZM2G414913, GRMZM2G353967, GRMZM2G321420, GRMZM2G340139, GRMZM2G147158,
GRMZM5G813470, GRMZM2G030710, GRMZM2G048121, GRMZM2G180044, GRMZM2G393349, GRMZM5G802854, GRMZM2G113554, GRMZM2G054852, GRMZM2G113470, GRMZM2G069201, GRMZM2G170281, GRMZM2G434277, GRMZM2G333619, GRMZM5G898305, GRMZM2G335685, AC197355.3_FG001, GRMZM2G702819, GRMZM2G075117, AC190812.3_FG006, sbp20, GRMZM2G074790, GRMZM2G113089, GRMZM2G313041, GRMZM2G069454, GRMZM2G361518,
GRMZM2G362764, GRMZM2G001223, GRMZM2G349570, GRMZM2G047949, GRMZM2G111390, GRMZM2G138683, GRMZM2G139811, AC208308.3_FG004, GRMZM2G704042, GRMZM2G124602, GRMZM2G109586, GRMZM2G119168, GRMZM2G001444, GRMZM2G074254, GRMZM2G460371, AC207628.4_FG002, GRMZM2G078264, GRMZM2G070199, GRMZM5G831408, GRMZM5G896145, GRMZM2G142777, GRMZM2G163830, GRMZM2G338158, AC234199.1_FG001, GRMZM5G857327,
GRMZM2G167338, GRMZM2G083797, GRMZM2G122873, GRMZM2G495837, GRMZM2G522066, AC183950.2_FG002, GRMZM2G010775, GRMZM2G312521, GRMZM2G028136, GRMZM2G045704, GRMZM2G009624, GRMZM2G338853, GRMZM2G029077, GRMZM5G855743, GRMZM2G058496, GRMZM2G102475, GRMZM2G145480, GRMZM2G105494, GRMZM2G047995, GRMZM2G045090, GRMZM2G173387, GRMZM2G028366, GRMZM2G040689, GRMZM2G398731, GRMZM2G063394,
GRMZM2G347994, GRMZM5G837364, GRMZM2G149153, AF546187.1_FG010, GRMZM2G479552, GRMZM2G107499, GRMZM2G044527, GRMZM2G162451, GRMZM5G833299, AC233872.1_FG003, GRMZM2G079387, GRMZM2G181098, GRMZM2G404702, GRMZM2G175401, GRMZM2G338431, GRMZM2G443740, GRMZM2G119998, GRMZM2G123314, MIR399g, GRMZM2G038075, GRMZM2G069444, GRMZM2G168909, GRMZM2G399584, GRMZM2G070555, GRMZM2G426156,
GRMZM2G371063, AC196025.3_FG009, GRMZM2G323838, GRMZM2G148835, GRMZM2G180879, GRMZM2G396357, AC211218.4_FG002, GRMZM2G180023, GRMZM2G087582, GRMZM2G019838, GRMZM2G015610, GRMZM2G098208, GRMZM2G033653, GRMZM2G049031, GRMZM2G110714, GRMZM2G355381, AC235541.1_FG002, AC155610.2_FG007, GRMZM2G027217, GRMZM2G384327, GRMZM5G863846, GRMZM2G330049, GRMZM2G339379, GRMZM2G082034, GRMZM5G820374,
GRMZM2G128865, GRMZM2G095511, GRMZM2G174741, GRMZM2G086045, GRMZM2G465680, GRMZM2G174570, AC215290.3_FG002, GRMZM2G377123, GRMZM2G014618, GRMZM2G137358

Regulon: GRMZM2G075499 targets
Family: LBD
